Organism: Brevibacillus gelatini. Proteins placed by automatic annotation (unreviewed entries).

Member: ribonucleoside-diphosphate reductase (EC 1.17.4.1). Genes: nrdF (EDM57_19265, A0A3M8ARB3), nrdE (EDM57_19260, A0A3M8ARV0), EDM57_04375 (A0A3M8B7G5), EDM57_04370 (A0A3M8B7T9)
  a 2'-deoxyribonucleoside 5'-diphosphate + [thioredoxin]-disulfide + H2O = a ribonucleoside 5'-diphosphate + [thioredoxin]-dithiol [RHEA:23252]

Pathway: DNA replication (genetic information processing) in Brevibacillus gelatini.
